Organism: Brassica napus
Source: MapMan bin assignment (PLAZA 5.0)

Genes assigned to this bin (4):
A03p60360, A08p19060, C03p88490, C07p58230

MapMan bin: RNA biosynthesis > RNA polymerase II-dependent transcription > transcription initiation > TFIIh basal transcription factor complex > CAK kinase module > scaffolding component TFB3
Identifier: 15.3.3.5.2.3
Parent bin: RNA biosynthesis > RNA polymerase II-dependent transcription > transcription initiation > TFIIh basal transcription factor complex > CAK kinase module
